Pyrimidine metabolism - Kinneretia aquatilis
KEGG pathway paqa00240
Organism: Kinneretia aquatilis (Prokaryotes > Bacteria > Betaproteobacteria > Roseateles)
Projected from a reference pathway through KEGG orthologs, so not all of it need apply to this organism.
Class: Metabolism > Nucleotide metabolism

Pyrimidine deoxyribonucleotide biosynthesis, UDP => dTTP (module M00938, complete in this genome):
(1) UDP => dUDP. dUDP + Thioredoxin disulfide + H2O <=> Thioredoxin + UDP (R02018, EC 1.17.4.1). Catalysed by ribonucleoside-diphosphate reductase alpha chain: K9V56_017580, K9V56_018125; ribonucleoside-diphosphate reductase beta chain: K9V56_017575.
(2) dUDP <=> dUTP. ATP + dUDP <=> ADP + dUTP (R02331, EC 2.7.4.6). Catalysed by nucleoside-diphosphate kinase: ndk (K9V56_015595).
(3) dUTP => dUMP. dUTP + H2O <=> dUMP + Diphosphate (R02100, EC 3.6.1.23). Catalysed by dUTP diphosphatase: dut (K9V56_009810).
(4) dUMP => dTMP. dUMP + 5,10-Methylenetetrahydrofolate <=> Dihydrofolate + dTMP (R02101, EC 2.1.1.45). Catalysed by thymidylate synthase: K9V56_011545.
(5) dTMP => dTDP. ATP + dTMP <=> ADP + dTDP (R02094, EC 2.7.4.9). Catalysed by dTMP kinase: tmk (K9V56_011790).
(6) dTDP <=> dTTP. ATP + dTDP <=> ADP + dTTP (R02093, EC 2.7.4.6). Catalysed by nucleoside-diphosphate kinase: ndk.

Pyrimidine ribonucleotide biosynthesis, UMP => UDP/UTP,CDP/CTP (module M00052, complete in this genome):
(1) UMP <=> UDP. ATP + UMP <=> ADP + UDP (R00158, EC 2.7.4.22). Catalysed by uridylate kinase: pyrH (K9V56_015475).
(2) UDP <=> UTP. ATP + UDP <=> ADP + UTP (R00156, EC 2.7.4.6). Catalysed by nucleoside-diphosphate kinase: ndk.
(3) UTP => CTP. ATP + UTP + Ammonia <=> ADP + Orthophosphate + CTP (R00571, EC 6.3.4.2). Catalysed by CTP synthase: K9V56_012620. Alternatively: ATP + UTP + L-Glutamine + H2O <=> ADP + Orthophosphate + CTP + L-Glutamate (R00573, EC 6.3.4.2). Catalysed by CTP synthase: K9V56_012620.
(4) CTP <=> CDP. ATP + CDP <=> ADP + CTP (R00570, EC 2.7.4.6). Catalysed by nucleoside-diphosphate kinase: ndk.

Deoxyribonucleotide biosynthesis, ADP/GDP/CDP/UDP => dATP/dGTP/dCTP/dUTP (module M00053, complete in this genome):
(1) ADP => dADP. dADP + Thioredoxin disulfide + H2O <=> Thioredoxin + ADP (R02017, EC 1.17.4.1). Catalysed by ribonucleoside-diphosphate reductase alpha chain: K9V56_017580, K9V56_018125; ribonucleoside-diphosphate reductase beta chain: K9V56_017575.
(2) dADP => dATP. ATP + dADP <=> ADP + dATP (R01137, EC 2.7.4.6). Catalysed by nucleoside-diphosphate kinase: ndk.
(3) New starting compound: GDP => dGDP. dGDP + Thioredoxin disulfide + H2O <=> GDP + Thioredoxin (R02019, EC 1.17.4.1). Catalysed by ribonucleoside-diphosphate reductase alpha chain: K9V56_017580, K9V56_018125; ribonucleoside-diphosphate reductase beta chain: K9V56_017575.
(4) dGDP => dGTP. ATP + dGDP <=> ADP + dGTP (R01857, EC 2.7.4.6). Catalysed by nucleoside-diphosphate kinase: ndk.
(5) New starting compound: CDP => dCDP. dCDP + Thioredoxin disulfide + H2O <=> Thioredoxin + CDP (R02024, EC 1.17.4.1). Catalysed by ribonucleoside-diphosphate reductase alpha chain: K9V56_017580, K9V56_018125; ribonucleoside-diphosphate reductase beta chain: K9V56_017575.
(6) dCDP <=> dCTP. ATP + dCDP <=> ADP + dCTP (R02326, EC 2.7.4.6). Catalysed by nucleoside-diphosphate kinase: ndk.
(7) New starting compound: UDP => dUDP. Reaction R02018 (K9V56_017580, K9V56_018125, K9V56_017575), as in step 1 of module M00938.
(8) dUDP <=> dUTP. Reaction R02331 (ndk), as in step 2 of module M00938.

De novo pyrimidine biosynthesis, glutamine (+ PRPP) => UMP (module M00051, partly present):
(1) L-Glutamine => Carbamoyl phosphate. 2 ATP + L-Glutamine + HCO3- + H2O <=> 2 ADP + Orthophosphate + L-Glutamate + Carbamoyl phosphate (R00575, EC 6.3.5.5). Catalysed by carbamoyl-phosphate synthase large subunit: carB (K9V56_013080); carbamoyl-phosphate synthase small subunit: carA (K9V56_013085).
(2) Carbamoyl phosphate => N-Carbamoyl-L-aspartate. Carbamoyl phosphate + L-Aspartate <=> Orthophosphate + N-Carbamoyl-L-aspartate (R01397, EC 2.1.3.2). Catalysed by aspartate carbamoyltransferase catalytic subunit: K9V56_017100.
(3) N-Carbamoyl-L-aspartate <=> (S)-Dihydroorotate. (S)-Dihydroorotate + H2O <=> N-Carbamoyl-L-aspartate (R01993, EC 3.5.2.3). Catalysed by dihydroorotase: pyrC (K9V56_005415), K9V56_017095.
(4) (S)-Dihydroorotate <=> Orotate. (S)-Dihydroorotate + Quinone <=> Orotate + Hydroquinone (R01868, EC 1.3.5.2). Catalysed by dihydroorotate dehydrogenase: K9V56_010155.
(5) Orotate + 5-Phospho-alpha-D-ribose 1-diphosphate <=> Orotidine 5'-phosphate. Orotidine 5'-phosphate + Diphosphate <=> Orotate + 5-Phospho-alpha-D-ribose 1-diphosphate (R01870, EC 2.4.2.10). Catalysed by orotate phosphoribosyltransferase: pyrE (K9V56_022330).
(6) Orotidine 5'-phosphate => UMP. Orotidine 5'-phosphate <=> UMP + CO2 (R00965, EC 4.1.1.23). Catalysed by orotidine-5'-phosphate decarboxylase: pyrF (K9V56_021735).

Further reactions:
3-Ureidopropionate => beta-Alanine. 3-Ureidopropionate + H2O <=> beta-Alanine + CO2 + Ammonia (R00905, EC 3.5.1.6). Catalysed by beta-ureidopropionase / N-carbamoyl-L-amino-acid hydrolase: uraD (K9V56_016480).
(R)-3-Ureidoisobutyrate => (R)-3-Amino-2-methylpropanoate. (R)-3-Ureidoisobutyrate + H2O <=> (R)-3-Amino-2-methylpropanoate + CO2 + Ammonia (R04666, EC 3.5.1.6). Catalysed by beta-ureidopropionase / N-carbamoyl-L-amino-acid hydrolase: uraD.
3-Oxopropanoate => 3-Hydroxypropanoate. 3-Hydroxypropanoate + NADP+ <=> 3-Oxopropanoate + NADPH + H+ (R09289, EC 1.1.1.-). Catalysed by 3-hydroxypropanoate dehydrogenase: K9V56_001345.
Uracil => UMP. UMP + Diphosphate <=> Uracil + 5-Phospho-alpha-D-ribose 1-diphosphate (R00966, EC 2.4.2.9). Catalysed by uracil phosphoribosyltransferase: upp (K9V56_010460); pyrimidine operon attenuation protein / uracil phosphoribosyltransferase: pyrR (K9V56_017105).
UMP => Uridine. UMP + H2O <=> Uridine + Orthophosphate (R00963, EC 3.1.3.5). Catalysed by 5'-nucleotidase: K9V56_004900, K9V56_008075; 5'/3'-nucleotidase: surE (K9V56_013120).
Uridine => UMP. ATP + Uridine <=> ADP + UMP (R00964, EC 2.7.1.48). Catalysed by uridine kinase: udk (K9V56_019470).
Uracil <=> Pseudouridine 5'-phosphate. Uracil + D-Ribose 5-phosphate <=> Pseudouridine 5'-phosphate + H2O (R01055, EC 4.2.1.70). Catalysed by pseudouridylate synthase: K9V56_003545.
Uridine => UMP. UTP + Uridine <=> UDP + UMP (R00967). Catalysed by uridine kinase: udk.
Uridine => UMP. GTP + Uridine <=> GDP + UMP (R00968, EC 2.7.1.48). Catalysed by uridine kinase: udk.
Uridine => UMP. ITP + Uridine <=> IDP + UMP (R00970). Catalysed by uridine kinase: udk.
Uridine => UMP. dGTP + Uridine <=> dGDP + UMP (R01880). Catalysed by uridine kinase: udk.
Uridine => UMP. dTTP + Uridine <=> dTDP + UMP (R02097). Catalysed by uridine kinase: udk.
Uridine => UMP. dCTP + Uridine <=> dCDP + UMP (R02327). Catalysed by uridine kinase: udk.
Uridine => UMP. dUTP + Uridine <=> dUDP + UMP (R02332). Catalysed by uridine kinase: udk.
dUMP => dUDP. ATP + dUMP <=> ADP + dUDP (R02098, EC 2.7.4.9). Catalysed by dTMP kinase: tmk.
dUMP => Deoxyuridine. dUMP + H2O <=> Deoxyuridine + Orthophosphate (R02102, EC 3.1.3.5). Catalysed by 5'-nucleotidase: K9V56_004900, K9V56_008075; 5'/3'-nucleotidase: surE.
Deoxyuridine => dUMP. ATP + Deoxyuridine <=> ADP + dUMP (R02099, EC 2.7.1.21). Catalysed by thymidine kinase: K9V56_004100.
Deoxyuridine <=> Uracil. Deoxyuridine + Orthophosphate <=> Uracil + 2-Deoxy-D-ribose 1-phosphate (R02484, EC 2.4.2.4). Catalysed by thymidine phosphorylase: deoA (K9V56_009790), K9V56_017085.
dTMP => Thymidine. dTMP + H2O <=> Thymidine + Orthophosphate (R01569, EC 3.1.3.5). Catalysed by 5'-nucleotidase: K9V56_004900, K9V56_008075; 5'/3'-nucleotidase: surE.
Thymidine => dTMP. ATP + Thymidine <=> ADP + dTMP (R01567, EC 2.7.1.21). Catalysed by thymidine kinase: K9V56_004100.
Thymidine <=> Thymine + 2-Deoxy-D-ribose 1-phosphate. Thymidine + Orthophosphate <=> Thymine + 2-Deoxy-D-ribose 1-phosphate (R01570, EC 2.4.2.4). Catalysed by thymidine phosphorylase: deoA, K9V56_017085.
dTTP => dTMP. dTTP + H2O <=> dTMP + Diphosphate (R11323, EC 3.6.1.-). Catalysed by nucleoside triphosphate pyrophosphatase: K9V56_008685.
UTP => UMP. UTP + H2O <=> UMP + Diphosphate (R00662, EC 3.6.1.-). Catalysed by nucleoside triphosphate pyrophosphatase: K9V56_008685; UTP pyrophosphatase: K9V56_008585.
CTP => CMP. CTP + H2O <=> CMP + Diphosphate (R00515, EC 3.6.1.-). Catalysed by nucleoside triphosphate pyrophosphatase: K9V56_008685.
Cytidine => CMP. ATP + Cytidine <=> ADP + CMP (R00513, EC 2.7.1.48). Catalysed by uridine kinase: udk.
CMP => Cytidine. CMP + H2O <=> Cytidine + Orthophosphate (R00511, EC 3.1.3.5). Catalysed by 5'-nucleotidase: K9V56_004900, K9V56_008075; 5'/3'-nucleotidase: surE.
Cytidine => CMP. UTP + Cytidine <=> UDP + CMP (R00516). Catalysed by uridine kinase: udk.
dCMP => Deoxycytidine. dCMP + H2O <=> Deoxycytidine + Orthophosphate (R01664, EC 3.1.3.5). Catalysed by 5'-nucleotidase: K9V56_004900, K9V56_008075; 5'/3'-nucleotidase: surE.
2'-Deoxy-5-hydroxymethylcytidine-5'-diphosphate => 2'-Deoxy-5-hydroxymethylcytidine-5'-triphosphate. 2'-Deoxy-5-hydroxymethylcytidine-5'-diphosphate + ATP <=> 2'-Deoxy-5-hydroxymethylcytidine-5'-triphosphate + ADP (R00139, EC 2.7.4.6). Catalysed by nucleoside-diphosphate kinase: ndk.
Deoxycytidine => Deoxyuridine. Deoxycytidine + H2O <=> Deoxyuridine + Ammonia (R02485, EC 3.5.4.5). Catalysed by cytidine deaminase: cdd (K9V56_009775).
dCTP => dUTP. dCTP + H2O <=> dUTP + Ammonia (R02325, EC 3.5.4.13). Catalysed by dCTP deaminase: dcd (K9V56_008275).
Cytidine => CMP. GTP + Cytidine <=> GDP + CMP (R00517, EC 2.7.1.48). Catalysed by uridine kinase: udk.
Cytidine => CMP. dATP + Cytidine <=> dADP + CMP (R01548). Catalysed by uridine kinase: udk.
Cytidine => Uridine. Cytidine + H2O <=> Uridine + Ammonia (R01878, EC 3.5.4.5). Catalysed by cytidine deaminase: cdd.
Cytidine => CMP. dGTP + Cytidine <=> dGDP + CMP (R02091). Catalysed by uridine kinase: udk.
Cytidine => CMP. dCTP + Cytidine <=> dCDP + CMP (R02371). Catalysed by uridine kinase: udk.
Cytidine => CMP. dUTP + Cytidine <=> dUDP + CMP (R02372). Catalysed by uridine kinase: udk.
2',3'-Cyclic UMP => 3'-UMP. 2',3'-Cyclic UMP + H2O <=> 3'-UMP (R03538, EC 3.1.4.16). Catalysed by 2',3'-cyclic-nucleotide 2'-phosphodiesterase / 3'-nucleotidase: K9V56_009830.
3'-UMP => Uridine. 3'-UMP + H2O <=> Uridine + Orthophosphate (R01877, EC 3.1.3.6). Catalysed by 2',3'-cyclic-nucleotide 2'-phosphodiesterase / 3'-nucleotidase: K9V56_009830; 5'/3'-nucleotidase: surE.
2',3'-Cyclic CMP => 3'-CMP. 2',3'-Cyclic CMP + H2O <=> 3'-CMP (R03929, EC 3.1.4.16). Catalysed by 2',3'-cyclic-nucleotide 2'-phosphodiesterase / 3'-nucleotidase: K9V56_009830.
3'-CMP => Cytidine. 3'-CMP + H2O <=> Cytidine + Orthophosphate (R02370, EC 3.1.3.6). Catalysed by 2',3'-cyclic-nucleotide 2'-phosphodiesterase / 3'-nucleotidase: K9V56_009830; 5'/3'-nucleotidase: surE.

Modules complete in this genome:
Pyrimidine ribonucleotide biosynthesis, UMP => UDP/UTP,CDP/CTP (M00052)
Deoxyribonucleotide biosynthesis, ADP/GDP/CDP/UDP => dATP/dGTP/dCTP/dUTP (M00053)
Pyrimidine deoxyribonucleotide biosynthesis, UDP => dTTP (M00938)
